Pyridoxine 5'-phosphate biosynthesis in Marinomonas balearica

Class: Cofactor biosynthesis. Proteins placed by automatic annotation (unreviewed entries).

Sub-pathway: pyridoxine 5'-phosphate from D-erythrose 4-phosphate
Step 2 of 5: 4-phosphoerythronate dehydrogenase (EC 1.1.1.290). Genes: pdxB (DFP79_2511, A0A4R6M5Z6)
  4-phospho-D-erythronate + NAD(+) = (R)-3-hydroxy-2-oxo-4-phosphooxybutanoate + NADH + H(+) [RHEA:18829]
Step 3 of 5: phosphoserine transaminase (EC 2.6.1.52). Genes: serC (DFP79_0642, A0A4R6MEI3)
  4-(phosphooxy)-L-threonine + 2-oxoglutarate = (R)-3-hydroxy-2-oxo-4-phosphooxybutanoate + L-glutamate [RHEA:16573]
  O-phospho-L-serine + 2-oxoglutarate = 3-phosphooxypyruvate + L-glutamate [RHEA:14329]
Step 4 of 5: 4-hydroxythreonine-4-phosphate dehydrogenase (EC 1.1.1.262). Genes: pdxA (DFP79_1832, A0A4R6M9U7)
  4-(phosphooxy)-L-threonine + NAD(+) = 3-amino-2-oxopropyl phosphate + CO2 + NADH [RHEA:32275]
Step 5 of 5: pyridoxine 5'-phosphate synthase (EC 2.6.99.2). Genes: pdxJ (DFP79_0672, A0A4R6MEL0)
  3-amino-2-oxopropyl phosphate + 1-deoxy-D-xylulose 5-phosphate = pyridoxine 5'-phosphate + phosphate + 2 H2O + H(+) [RHEA:15265]
